Cytoskeleton organisation > actin and tubulin folding > post-CCT Tubulin folding pathway > TFC tubulin folding cofactors > cofactor (TFC-A)
Coffea canephora, MapMan bin assignment (PLAZA 5.0)

Identifier: 20.3.3.1.1
Parent bin: Cytoskeleton organisation > actin and tubulin folding > post-CCT Tubulin folding pathway > TFC tubulin folding cofactors

Genes assigned to this bin (1):
- Cc10_g08750
